AGORA2 Lactobacillus gastricus PS3: Propanoate metabolism
Organism: Lactobacillus gastricus PS3
8 reactions and 11 genes.
Reactions are grouped by the subsystem they have in other AGORA2 strains.

- 2-Hydroxybutyrate + Nicotinamide adenine dinucleotide <-> 2-Oxobutanoate + proton + Nicotinamide adenine dinucleotide - reduced in the cytoplasm. 2-Hydroxybutyrate:NAD+ Oxidoreductase (EC 1.1.1.27), encoded by g.24613.CDS.1669 or g.24613.CDS.36 or g.24613.CDS.775 or g.24613.CDS.786 or g.24613.CDS.458.
- Acetoacetate + ATP + Coenzyme A -> Acetoacetyl-CoA + AMP + Diphosphate in the cytoplasm. Acetoacetyl Coenzyme A:Acetate Coa-Transferase (EC 6.2.1.16), encoded by g.24613.CDS.151 and unknown gene.
- (2S,3R)-3-hydroxybutane-1,2,3-tricarboxylate <-> Pyruvate + Succinate in the cytoplasm. methylisocitrate lyase (EC 4.1.3.30), encoded by g.24613.CDS.1510.
- Malonyl-CoA + Pyruvate <-> Acetyl-CoA + Oxaloacetate in the cytoplasm. Malonyl CoA pyruvate carboxytransferase, encoded by g.24613.CDS.153.
- (S)-methylmalonyl-CoA(5-) + Pyruvate <-> Oxaloacetate + Propanoyl-CoA in the cytoplasm. S 2 Methyl 3 oxopropanoyl CoA pyruvate carboxyltransferase, encoded by g.24613.CDS.153.
- hydrogenphosphate + Propanoyl-CoA -> Coenzyme A + Propanoyl phosphate in the cytoplasm. Phosphate acetyltransferase (EC 2.3.1.8), encoded by g.24613.CDS.1243.
- ADP + Propanoyl phosphate <-> ATP + Propionate in the cytoplasm. Propionate kinase (EC 2.7.2.1), encoded by g.24613.CDS.774.
- Coenzyme A + 3-oxopropanoate + Nicotinamide adenine dinucleotide phosphate <-> proton + Malonyl-CoA + Nicotinamide adenine dinucleotide phosphate - reduced in the cytoplasm. 3-Oxopropanoate:NADP+ oxidoreductase (decarboxylating, CoA-acetylating), encoded by g.24613.CDS.1692.